Purine and Pyrimidine Biosynthesis in Amycolatopsis halophila YIM 93223
Subsystem of EMBL GEMs Amycolatopsis halophila YIM 93223, a genome-scale metabolic model of Amycolatopsis halophila YIM 93223. It holds 22 reactions and 21 genes.
The model file names no subsystems; reactions are grouped by the subsystem or pathway that their identifiers have in BiGG, VMH, KEGG or MetaCyc, so a group may be only a fragment of its pathway.

1. Adenylosuccinate synthase, EC 6.3.4.4
   L-Aspartate + GTP + IMP -> N6-(1,2-Dicarboxyethyl)-AMP + GDP + 2 H+ + Phosphate  (cytosol)
   Genes: WP_034268109.1

2. Adenylsuccinate lyase, EC 4.3.2.2
   N6-(1,2-Dicarboxyethyl)-AMP <-> AMP + Fumarate  (cytosol)
   Genes: WP_034268029.1

3. Adenylosuccinate lyase, EC 4.3.2.2
   (S)-2-[5-Amino-1-(5-phospho-D-ribosyl)imidazole-4-carboxamido]succinate <-> 5-Amino-1-(5-Phospho-D-ribosyl)imidazole-4-carboxamide + Fumarate  (cytosol)
   Genes: WP_034268029.1

4. Phosphoribosylaminoimidazolecarboxamide formyltransferase, EC 2.1.2.3
   10-Formyltetrahydrofolate + 5-Amino-1-(5-Phospho-D-ribosyl)imidazole-4-carboxamide <-> 5-Formamido-1-(5-phospho-D-ribosyl)imidazole-4-carboxamide + 5,6,7,8-Tetrahydrofolate  (cytosol)
   Genes: WP_034266735.1

5. IMP cyclohydrolase, EC 3.5.4.10
   H2O + IMP <-> 5-Formamido-1-(5-phospho-D-ribosyl)imidazole-4-carboxamide  (cytosol)
   Genes: WP_034266735.1

6. Phosphoribosylglycinamide formyltransferase, EC 2.1.2.2
   10-Formyltetrahydrofolate + N1-(5-Phospho-D-ribosyl)glycinamide <-> N2-Formyl-N1-(5-phospho-D-ribosyl)glycinamide + H+ + 5,6,7,8-Tetrahydrofolate  (cytosol)
   Genes: WP_034275257.1

7. Phosphoribosylformylglycinamidine synthase, EC 6.3.5.3
   ATP + N2-Formyl-N1-(5-phospho-D-ribosyl)glycinamide + L-Glutamine + H2O -> ADP + 2-(Formamido)-N1-(5-phospho-D-ribosyl)acetamidine + L-Glutamate + H+ + Phosphate  (cytosol)
   Genes: WP_034268008.1 and WP_034268011.1

8. Phosphoribosylaminoimidazole synthase, EC 6.3.3.1
   ATP + 2-(Formamido)-N1-(5-phospho-D-ribosyl)acetamidine -> ADP + 5-amino-1-(5-phospho-D-ribosyl)imidazole + 2 H+ + Phosphate  (cytosol)
   Genes: WP_084036790.1

9. Aspartate carbamoyltransferase, EC 2.1.3.2
   L-Aspartate + Carbamoyl phosphate -> N-Carbamoyl-L-aspartate + H+ + Phosphate  (cytosol)
   Genes: WP_034270773.1

10. Dihydroorotase, EC 3.5.2.3
   (S)-Dihydroorotate + H2O <-> N-Carbamoyl-L-aspartate + H+  (cytosol)
   Genes: WP_034276790.1

11. CTP synthase (glutamine), EC 6.3.4.2
   ATP + L-Glutamine + H2O + UTP -> ADP + CTP + L-Glutamate + 2 H+ + Phosphate  (cytosol)
   Genes: WP_034272137.1

12. Dihydoorotic acid dehydrogenase (quinone8)
   (S)-Dihydroorotate + Ubiquinone-8 -> Orotate + Ubiquinol-8  (cytosol)
   Genes: WP_034272349.1

13. Orotate phosphoribosyltransferase, EC 2.4.2.10
   Orotidine 5'-phosphate + Diphosphate <-> Orotate + 5-Phospho-alpha-D-ribose 1-diphosphate  (cytosol)
   Genes: WP_034267813.1

14. Glutamine phosphoribosyldiphosphate amidotransferase, EC 2.4.2.14
   L-Glutamine + H2O + 5-Phospho-alpha-D-ribose 1-diphosphate -> L-Glutamate + Diphosphate + 5-Phospho-beta-D-ribosylamine  (cytosol)
   Genes: WP_034272998.1 or WP_051399514.1

15. Phosphoribosylglycinamide synthase, EC 6.3.4.13
   ATP + Glycine + 5-Phospho-beta-D-ribosylamine <-> ADP + N1-(5-Phospho-D-ribosyl)glycinamide + H+ + Phosphate  (cytosol)
   Genes: WP_034268053.1

16. Dihydroorotic acid (menaquinone-8)
   (S)-Dihydroorotate + Menaquinone 8 -> Menaquinol 8 + Orotate  (cytosol)
   Genes: WP_034272349.1

17. Dihydoorotic acid dehydrogenase  irreversible, EC 1.3.99.11
   (S)-Dihydroorotate + O2 -> Hydrogen peroxide + Orotate  (cytosol)
   Genes: WP_034272349.1

18. IMP dehydrogenase, EC 1.1.1.205
   H2O + IMP + NAD+ -> H+ + NADH + Xanthosine 5'-phosphate  (cytosol)
   Genes: WP_034266788.1 and WP_034266791.1 and WP_034269987.1

19. GMP synthase, EC 6.3.5.2
   ATP + L-Glutamine + H2O + Xanthosine 5'-phosphate -> AMP + L-Glutamate + GMP + 2 H+ + Diphosphate  (cytosol)
   Genes: WP_034266782.1

20. Guanylate kinase  GMPdATP, EC 2.7.4.8
   DATP + GMP <-> DADP + GDP  (cytosol)

21. Orotidine-5'-phosphate decarboxylase, EC 4.1.1.23
   H+ + Orotidine 5'-phosphate -> CO2 + UMP  (cytosol)
   Genes: WP_034270778.1

22. Phosphoribosylaminoimidazolesuccinocarboxamide synthase, EC 6.3.2.6
   5-amino-1-(5-phospho-D-ribosyl)imidazole-4-carboxylate + L-Aspartate + ATP -> (S)-2-[5-Amino-1-(5-phospho-D-ribosyl)imidazole-4-carboxamido]succinate + ADP + H+ + Phosphate  (cytosol)
   Genes: WP_034269131.1